Organism: Paraburkholderia ultramafica. Proteins placed by automatic annotation (unreviewed entries).

Sub-pathway: sulfite from sulfate
Step 2 of 3: adenylyl-sulfate kinase (EC 2.7.1.25). Genes: cysC (LMG28614_01100, A0A6S7AXC4)
  adenosine 5'-phosphosulfate + ATP = 3'-phosphoadenylyl sulfate + ADP + H(+) [RHEA:24152]

Pathway: hydrogen sulfide biosynthesis (sulfur metabolism) in Paraburkholderia ultramafica.
